Organism: Usitatibacter palustris. Proteins placed by automatic annotation (unreviewed entries).

Other members. Genes: cbiB (DSM104440_01324, A0A6M4H764)

Pathway: adenosylcobalamin biosynthesis (cofactor biosynthesis) in Usitatibacter palustris.
